A KEGG organism pathway
Organism: Panthera tigris altaica (Amur tiger) (Eukaryotes > Animals > Mammals > Carnivora)
The steps and any description are KEGG's general ones. This genome's genes are matched to them by orthology.

## Genes
DNTT (102950975): DNA nucleotidylexotransferase [K00977; EC 2.7.7.31]
POLL (102954816): DNA polymerase lambda [K03512; EC 2.7.7.7, 4.2.99.-]
POLM (102966598): DNA polymerase mu [K03513; EC 2.7.7.7]
FEN1 (102953147): flap endonuclease-1 [K04799; EC 3.1.-.-]
PRKDC (102960352): protein kinase, DNA-activated, catalytic polypeptide [K06642; EC 2.7.11.1]
LIG4 (102955757): DNA ligase 4 [K10777; EC 6.5.1.1]
MRE11 (102965377): MRE11 homolog, double strand break repair nuclease [K10865]
RAD50 (102964063): RAD50 double strand break repair protein [K10866; EC 3.6.-.-]
XRCC6 (102960043): ATP-dependent DNA helicase 2 subunit 1 [K10884]
XRCC5 (102948639): ATP-dependent DNA helicase 2 subunit 2 [K10885]
XRCC4 (102970595): DNA-repair protein XRCC4 [K10886]
DCLRE1C (102964430): protein artemis [K10887; EC 3.1.-.-]
NHEJ1 (102960930): non-homologous end-joining factor 1 [K10980]

Name of this pathway: Non-homologous end-joining - Panthera tigris altaica (Amur tiger)
KEGG pathway ptg03450
Class: Genetic Information Processing > Replication and repair

Nonhomologous end joining (NHEJ) eliminates DNA double-strand breaks (DSBs) by direct ligation. NHEJ involves binding of the KU heterodimer to double-stranded DNA ends, recruitment of DNA-PKcs (MRX complex in yeast), processing of ends, and recruitment of the DNA ligase IV (LIG4)-XRCC4 complex, which brings about ligation. A recent study shows that bacteria accomplish NHEJ using just two proteins (Ku and DNA ligase), whereas eukaryotes require many factors. NHEJ repairs DSBs at all stages of the cell cycle, bringing about the ligation of two DNA DSBs without the need for sequence homology, and so is error-prone.
